Multi-process regulation > pyrophosphate homeostasis > cytosolic pyrophosphatase
Zoysia japonica ssp. nagirizaki, MapMan bin assignment (PLAZA 5.0)

Identifier: 27.6.1
Parent bin: Multi-process regulation > pyrophosphate homeostasis

Genes assigned to this bin (6):
Zjn_sc00007.1.g07550.1.am.mkhc, Zjn_sc00012.1.g05260.1.sm.mkhc, Zjn_sc00016.1.g05950.1.sm.mkhc, Zjn_sc00023.1.g07110.1.sm.mkhc, Zjn_sc00025.1.g03150.1.am.mk, Zjn_sc00209.1.g00320.1.sm.mkhc
